# Streptomycin biosynthesis - Entomomonas asaccharolytica
KEGG pathway eaz00521
Organism: Entomomonas asaccharolytica (Prokaryotes > Bacteria > other Gammaproteobacteria > Entomomonas)
Projected from a reference pathway through KEGG orthologs, so not all of it need apply to this organism.
Class: Metabolism > Biosynthesis of other secondary metabolites

Streptomycin is an aminocyclitol-aminoglycoside antibiotic produced by Streptomyces griseus. Streptomycin consists of aminocyclitol (streptidine), 6-deoxyhexose (streptose), and N-methyl-L-glucosamine moieties, which are formed by independent biosynthetic pathways. All of the moieties are derived from D-glucose. The streptidine moiety is synthesized via myo-inositol, which is then oxidized at C-1 and transaminated to give scyllo-inosamine. After phosphorylation, the compound is transamidinated by arginine. The same procedure is repeated at the C-3 position. The streptose moiety is made from D-glucose via a dTDP-glucose pathway. The exact biosynthetic route for the N-methyl-L-glucosamine moiety is unknown, though the biosynthetic gene cluster have been proposed.

dTDP-L-Rha biosynthesis, Glc-1P => dTDP-L-Rha (module M00793, complete in this genome):
1. D-Glucose 1-phosphate => dTDP-glucose. dTTP + D-Glucose 1-phosphate <=> Diphosphate + dTDP-glucose (R02328, EC 2.7.7.24). Catalysed by glucose-1-phosphate thymidylyltransferase: rfbA (JHT90_03945).
2. dTDP-glucose => dTDP-4-oxo-6-deoxy-D-glucose. dTDP-glucose <=> dTDP-4-oxo-6-deoxy-D-glucose + H2O (R06513, EC 4.2.1.46). Catalysed by dTDP-glucose 4,6-dehydratase: rfbB (JHT90_08155).
3. dTDP-4-oxo-6-deoxy-D-glucose <=> dTDP-4-dehydro-beta-L-rhamnose (R06514, EC 5.1.3.13). Catalysed by dTDP-4-dehydrorhamnose 3,5-epimerase: rfbC (JHT90_08145).
4. dTDP-4-dehydro-beta-L-rhamnose => dTDP-L-rhamnose. dTDP-L-rhamnose + NADP+ <=> dTDP-4-dehydro-beta-L-rhamnose + NADPH + H+ (R02777, EC 1.1.1.133). Catalysed by dTDP-4-dehydrorhamnose reductase: JHT90_02195, rfbD (JHT90_08150).

Further reactions:
- 1D-myo-Inositol 3-phosphate => myo-Inositol. 1D-myo-Inositol 3-phosphate + H2O <=> myo-Inositol + Orthophosphate (R01187, EC 3.1.3.25). Catalysed by myo-inositol-1(or 4)-monophosphatase: JHT90_05515.

Compounds on the reference map, across all species:
D-Glucose; D-Glucose 6-phosphate; D-Glucose 1-phosphate; myo-Inositol; Streptomycin; dTDP-4-dehydro-beta-L-rhamnose; 2,4,6/3,5-Pentahydroxycyclohexanone; dTDP-glucose; Streptidine 6-phosphate; Streptomycin 6-phosphate; 1-Amino-1-deoxy-scyllo-inositol; Dihydrostreptomycin 6-phosphate; 1-Amino-1-deoxy-scyllo-inositol 4-phosphate; 1-Guanidino-1-deoxy-scyllo-inositol 4-phosphate; 1D-1-Guanidino-3-amino-1,3-dideoxy-scyllo-inositol; dTDP-L-rhamnose; dTDP-L-dihydrostreptose; 1D-myo-Inositol 3-phosphate; 1-Guanidino-1-deoxy-scyllo-inositol; 1D-1-Guanidino-1-deoxy-3-dehydro-scyllo-inositol; O-(1->4)-alpha-L-Dihydrostreptosyl-streptidine 6-phosphate; NDP-N-methyl-L-glucosamine; N1-Amidinostreptamine 6-phosphate; dTDP-4-oxo-6-deoxy-D-glucose

Modules complete in this genome:
- dTDP-L-Rha biosynthesis, Glc-1P => dTDP-L-Rha (M00793)

Related pathways:
- Polyketide sugar unit biosynthesis
